Selenocysteinyl-tRNA(Sec) biosynthesis in Methylobacterium aquaticum

Class: Aminoacyl-tRNA biosynthesis. Proteins placed by automatic annotation (unreviewed entries).

Sub-pathway: L-seryl-tRNA(Sec) from L-serine and tRNA(Sec)
Step 1 of 1: serine--tRNA ligase (EC 6.1.1.11). Genes: serS (Maq22A_c09365, A0A0C6FE69)
  tRNA(Ser) + L-serine + ATP = L-seryl-tRNA(Ser) + AMP + diphosphate + H(+) [RHEA:12292]
  tRNA(Sec) + L-serine + ATP = L-seryl-tRNA(Sec) + AMP + diphosphate + H(+) [RHEA:42580]
